A KEGG organism pathway
Organism: Lysinibacillus irui (Prokaryotes > Bacteria > Bacilli > Lysinibacillus)
The steps and any description are KEGG's general ones. This genome's genes are matched to them by orthology.

Reaction sequence 1
1) Uracil <=> 5,6-Dihydrouracil. 5,6-Dihydrouracil + NAD+ <=> Uracil + NADH + H+ (R00977, EC 1.3.1.1). Catalysed by dihydropyrimidine dehydrogenase (NAD+) subunit PreT: OU989_07020; dihydropyrimidine dehydrogenase (NAD+) subunit PreA: preA (OU989_07025).
2) 5,6-Dihydrouracil <=> 3-Ureidopropionate. 5,6-Dihydrouracil + H2O <=> 3-Ureidopropionate (R02269, EC 3.5.2.2). Catalysed by dihydropyrimidinase: hydA (OU989_07015).
3) 3-Ureidopropionate <=> beta-Alanine. 3-Ureidopropionate + H2O <=> beta-Alanine + CO2 + Ammonia (R00905, EC 3.5.1.6). Catalysed by beta-ureidopropionase / N-carbamoyl-L-amino-acid hydrolase: OU989_07010, OU989_21135.
4) New starting compound: Thymine => (R)-5,6-Dihydrothymine. (R)-5,6-Dihydrothymine + NAD+ <=> Thymine + NADH + H+ (R11026, EC 1.3.1.1). Catalysed by dihydropyrimidine dehydrogenase (NAD+) subunit PreT: OU989_07020; dihydropyrimidine dehydrogenase (NAD+) subunit PreA: preA.
5) (R)-5,6-Dihydrothymine => (R)-3-Ureidoisobutyrate. (R)-5,6-Dihydrothymine + H2O <=> (R)-3-Ureidoisobutyrate (R03055, EC 3.5.2.2). Catalysed by dihydropyrimidinase: hydA.
6) (R)-3-Ureidoisobutyrate => (R)-3-Amino-2-methylpropanoate. (R)-3-Ureidoisobutyrate + H2O <=> (R)-3-Amino-2-methylpropanoate + CO2 + Ammonia (R04666, EC 3.5.1.6). Catalysed by beta-ureidopropionase / N-carbamoyl-L-amino-acid hydrolase: OU989_07010, OU989_21135.

Further reactions
* Propanoyl-CoA <=> Propenoyl-CoA. Electron-transferring flavoprotein + Propanoyl-CoA <=> Reduced electron-transferring flavoprotein + Propenoyl-CoA (R04432, EC 1.3.8.1). Catalysed by butyryl-CoA dehydrogenase: OU989_02435.
* 3-Oxopropanoate => Acetyl-CoA. 3-Oxopropanoate + CoA + NAD+ <=> Acetyl-CoA + CO2 + NADH + H+ (R00705, EC 1.2.1.18, 1.2.1.27). Catalysed by malonate-semialdehyde dehydrogenase (acetylating) / methylmalonate-semialdehyde dehydrogenase: OU989_02165, OU989_03605.
* 3-Oxopropanoate => Acetyl-CoA. 3-Oxopropanoate + CoA + NADP+ <=> Acetyl-CoA + CO2 + NADPH + H+ (R00706, EC 1.2.1.18). Catalysed by malonate-semialdehyde dehydrogenase (acetylating) / methylmalonate-semialdehyde dehydrogenase: OU989_02165, OU989_03605.
* beta-Alanine => Pantothenate. ATP + (R)-Pantoate + beta-Alanine <=> AMP + Diphosphate + Pantothenate (R02473, EC 6.3.2.1). Catalysed by pantoate--beta-alanine ligase: panC (OU989_06930).
* L-Aspartate => beta-Alanine. L-Aspartate <=> beta-Alanine + CO2 (R00489, EC 4.1.1.11). Catalysed by aspartate 1-decarboxylase: panD (OU989_06935).
* 3-Aminopropanal => beta-Alanine. 3-Aminopropanal + NAD+ + H2O <=> beta-Alanine + NADH + H+ (R00904, EC 1.2.1.3). Catalysed by aldehyde dehydrogenase (NAD+): OU989_03480, OU989_07885.
* 4-Aminobutyraldehyde => 4-Aminobutanoate. 4-Aminobutyraldehyde + NAD+ + H2O <=> 4-Aminobutanoate + NADH + H+ (R02549, EC 1.2.1.3). Catalysed by aldehyde dehydrogenase (NAD+): OU989_03480, OU989_07885.

Compounds on the reference map, across all species
Acetyl-CoA; L-Aspartate; Malonyl-CoA; beta-Alanine; Propanoyl-CoA; Uracil; L-Histidine; 3-Oxopropanoate; Spermidine; 4-Aminobutanoate; Malonate; Carnosine; 5,6-Dihydrouracil; 4-Aminobutyraldehyde; Spermine; Propynoate; Pantothenate; Propenoyl-CoA; 1,3-Diaminopropane; 3-Hydroxypropanoate; N-Acetyl-beta-alanine; beta-Alanyl-N(pi)-methyl-L-histidine; beta-Alanyl-CoA; 3-Ureidopropionate; D-4'-Phosphopantothenate; Quinolinate; beta-Alanyl-L-arginine; beta-Alanyl-L-lysine; 3-Aminopropanal; 3-Hydroxypropionyl-CoA; beta-Nitropropanoate; 3-Aminopropiononitrile

The pathway described above: beta-Alanine metabolism - Lysinibacillus irui
KEGG pathway liu00410
Class: Metabolism > Metabolism of other amino acids

Modules complete in this genome
* Pyrimidine degradation, uracil => beta-alanine, thymine => 3-aminoisobutanoate (M00046)

Related pathways
* Fatty acid biosynthesis; Pyrimidine metabolism; Alanine, aspartate and glutamate metabolism; Arginine and proline metabolism; Cyanoamino acid metabolism; Propanoate metabolism; Pantothenate and CoA biosynthesis
